IMP biosynthesis via de novo pathway in [Clostridium] hylemonae DSM 15053

Class: Purine metabolism. Proteins placed by automatic annotation (unreviewed entries).

Sub-pathway: N(1)-(5-phospho-D-ribosyl)glycinamide from 5-phospho-alpha-D-ribose 1-diphosphate
Step 1 of 2: amidophosphoribosyltransferase (EC 2.4.2.14). Genes: CLOHYLEM_05372 (C0BZY0), purF (CLOHYLEM_06521, C0C361)
  5-phospho-beta-D-ribosylamine + L-glutamate + diphosphate = 5-phospho-alpha-D-ribose 1-diphosphate + L-glutamine + H2O [RHEA:14905]
Step 2 of 2: phosphoribosylamine--glycine ligase (EC 6.3.4.13). Genes: purD (CLOHYLEM_06860, C0C445)
  5-phospho-beta-D-ribosylamine + glycine + ATP = N(1)-(5-phospho-beta-D-ribosyl)glycinamide + ADP + phosphate + H(+) [RHEA:17453]

Sub-pathway: N(2)-formyl-N(1)-(5-phospho-D-ribosyl)glycinamide from N(1)-(5-phospho-D-ribosyl)glycinamide (10-formyl THF route)
Step 1 of 1: phosphoribosylglycinamide formyltransferase 1 (EC 2.1.2.2). Genes: purN (CLOHYLEM_06862, C0C447)
  N(1)-(5-phospho-beta-D-ribosyl)glycinamide + (6R)-10-formyltetrahydrofolate = N(2)-formyl-N(1)-(5-phospho-beta-D-ribosyl)glycinamide + (6S)-5,6,7,8-tetrahydrofolate + H(+) [RHEA:15053]

Sub-pathway: 5-amino-1-(5-phospho-D-ribosyl)imidazole from N(2)-formyl-N(1)-(5-phospho-D-ribosyl)glycinamide
Step 2 of 2: phosphoribosylformylglycinamidine cyclo-ligase (EC 6.3.3.1). Genes: purM (CLOHYLEM_06863, C0C448)
  2-formamido-N(1)-(5-O-phospho-beta-D-ribosyl)acetamidine + ATP = 5-amino-1-(5-phospho-beta-D-ribosyl)imidazole + ADP + phosphate + H(+) [RHEA:23032]

Sub-pathway: 5-amino-1-(5-phospho-D-ribosyl)imidazole-4-carboxylate from 5-amino-1-(5-phospho-D-ribosyl)imidazole (N5-CAIR route)
Step 2 of 2: 5-(carboxyamino)imidazole ribonucleotide mutase (EC 5.4.99.18). Genes: purE (CLOHYLEM_06864, C0C449)
  5-carboxyamino-1-(5-phospho-D-ribosyl)imidazole + H(+) = 5-amino-1-(5-phospho-D-ribosyl)imidazole-4-carboxylate [RHEA:13193]

Sub-pathway: 5-amino-1-(5-phospho-D-ribosyl)imidazole-4-carboxamide from 5-amino-1-(5-phospho-D-ribosyl)imidazole-4-carboxylate
Step 1 of 2: phosphoribosylaminoimidazolesuccinocarboxamide synthase (EC 6.3.2.6). Genes: purC (CLOHYLEM_06520, C0C360)
  5-amino-1-(5-phospho-D-ribosyl)imidazole-4-carboxylate + L-aspartate + ATP = (2S)-2-[5-amino-1-(5-phospho-beta-D-ribosyl)imidazole-4-carboxamido]succinate + ADP + phosphate + 2 H(+) [RHEA:22628]
Step 2 of 2: adenylosuccinate lyase (EC 4.3.2.2). Genes: purB (CLOHYLEM_06522, C0C362)
  N(6)-(1,2-dicarboxyethyl)-AMP = fumarate + AMP [RHEA:16853]
  (2S)-2-[5-amino-1-(5-phospho-beta-D-ribosyl)imidazole-4-carboxamido]succinate = 5-amino-1-(5-phospho-beta-D-ribosyl)imidazole-4-carboxamide + fumarate [RHEA:23920]
